One subsystem of AGORA2 Flavonifractor plautii ERR1022312, a genome-scale metabolic model of Flavonifractor plautii ERR1022312, version 2.01: 9 reactions and 12 genes.

1. 3-deoxy-D-arabino-heptulosonate 7-phosphate synthetase, EC 4.1.2.15
   D-Erythrose 4-phosphate + H2O + Phosphoenolpyruvate → 2-Dehydro-3-deoxy-D-arabino-heptonate 7-phosphate + phosphate  (cytosol)
   Genes: unknown gene and (ERR1022312.contigs.RAST.CDS.1733 or ERR1022312.contigs.RAST.CDS.608) and unknown gene

2. 3-dehydroquinate synthase, EC 4.2.3.4
   2-Dehydro-3-deoxy-D-arabino-heptonate 7-phosphate → 3-Dehydroquinate + phosphate  (cytosol)
   Genes: ERR1022312.contigs.RAST.CDS.1735

3. 3-dehydroquinate dehydratase, irreversible, EC 4.2.1.10
   3-Dehydroquinate → 3-Dehydroshikimate + H2O  (cytosol)
   Genes: ERR1022312.contigs.RAST.CDS.1740

4. shikimate dehydrogenase, EC 1.1.1.25
   3-Dehydroshikimate + H+ + NADPH ⇌ NADP+ + Shikimate  (cytosol)
   Genes: ERR1022312.contigs.RAST.CDS.1742 or ERR1022312.contigs.RAST.CDS.1379

5. shikimate kinase, EC 2.7.1.71
   ATP + Shikimate → ADP + H+ + Shikimate 5-phosphate  (cytosol)
   Genes: ERR1022312.contigs.RAST.CDS.1739 or ERR1022312.contigs.RAST.CDS.3196

6. 3-phosphoshikimate 1-carboxyvinyltransferase, EC 2.5.1.19
   Phosphoenolpyruvate + Shikimate 5-phosphate ⇌ 5-O-(1-Carboxyvinyl)-3-phosphoshikimate + phosphate  (cytosol)
   Genes: ERR1022312.contigs.RAST.CDS.1736

7. chorismate synthase, EC 4.2.3.5
   5-O-(1-Carboxyvinyl)-3-phosphoshikimate → chorismate + phosphate  (cytosol)
   Genes: ERR1022312.contigs.RAST.CDS.1737

8. Phenylalanine Transaminase, EC 2.6.1.1, 2.6.1.42, 2.6.1.5, 2.6.1.57, 2.6.1.58, 2.6.1.9
   2-Oxoglutarate + L-phenylalanine ⇌ L-glutamate + keto-phenylpyruvate  (cytosol)
   Genes: unknown gene and ERR1022312.contigs.RAST.CDS.656

9. prephenate dehydratase, EC 4.2.1.51
   H+ + Prephenate → CO2 + H2O + keto-phenylpyruvate  (cytosol)
   Genes: ERR1022312.contigs.RAST.CDS.1738

Genes: ERR1022312.contigs.RAST.CDS.1737, ERR1022312.contigs.RAST.CDS.1733, ERR1022312.contigs.RAST.CDS.608, ERR1022312.contigs.RAST.CDS.1735, ERR1022312.contigs.RAST.CDS.1740, ERR1022312.contigs.RAST.CDS.656, ERR1022312.contigs.RAST.CDS.1738, ERR1022312.contigs.RAST.CDS.1736, ERR1022312.contigs.RAST.CDS.1742, ERR1022312.contigs.RAST.CDS.1379, ERR1022312.contigs.RAST.CDS.1739, ERR1022312.contigs.RAST.CDS.3196

Subsystem: Phenylalanine metabolism